# Valine, leucine and isoleucine degradation - Rhinopithecus roxellana (golden snub-nosed monkey)
KEGG pathway rro00280
Organism: Rhinopithecus roxellana (golden snub-nosed monkey) (Eukaryotes > Animals > Mammals > Primates)
Projected from a reference pathway through KEGG orthologs, so not all of it need apply to this organism.
Class: Metabolism > Amino acid metabolism

## Leucine degradation, leucine => acetoacetate + acetyl-CoA (module M00036, complete in this genome)
Step 1: L-Leucine <=> 4-Methyl-2-oxopentanoate. L-Leucine + 2-Oxoglutarate <=> 4-Methyl-2-oxopentanoate + L-Glutamate (R01090, EC 2.6.1.42). Catalysed by branched-chain amino acid aminotransferase: BCAT2 (104666548), BCAT1 (104671826).
Step 2: 4-Methyl-2-oxopentanoate + Enzyme N6-(lipoyl)lysine => [Dihydrolipoyllysine-residue (2-methylpropanoyl)transferase] S-(3-methylbutanoyl)dihydrolipoyllysine. 4-Methyl-2-oxopentanoate + Thiamin diphosphate <=> 3-Methyl-1-hydroxybutyl-ThPP + CO2 (R07601, EC 1.2.4.4). Catalysed by 2-oxoisovalerate dehydrogenase E1 component subunit alpha: BCKDHA (104676082); 2-oxoisovalerate dehydrogenase E1 component subunit beta: BCKDHB (104682059). Then: 3-Methyl-1-hydroxybutyl-ThPP + Enzyme N6-(lipoyl)lysine <=> [Dihydrolipoyllysine-residue (2-methylpropanoyl)transferase] S-(3-methylbutanoyl)dihydrolipoyllysine + Thiamin diphosphate (R07602, EC 1.2.4.4). Catalysed by 2-oxoisovalerate dehydrogenase E1 component subunit alpha: BCKDHA; 2-oxoisovalerate dehydrogenase E1 component subunit beta: BCKDHB.
Step 3: [Dihydrolipoyllysine-residue (2-methylpropanoyl)transferase] S-(3-methylbutanoyl)dihydrolipoyllysine => 3-Methylbutanoyl-CoA + Enzyme N6-(dihydrolipoyl)lysine. 3-Methylbutanoyl-CoA + Enzyme N6-(dihydrolipoyl)lysine <=> CoA + [Dihydrolipoyllysine-residue (2-methylpropanoyl)transferase] S-(3-methylbutanoyl)dihydrolipoyllysine (R04097, EC 2.3.1.168). Catalysed by 2-oxoisovalerate dehydrogenase E2 component (dihydrolipoyl transacylase): DBT (104673251).
Step 4: Enzyme N6-(dihydrolipoyl)lysine => Enzyme N6-(lipoyl)lysine. Enzyme N6-(dihydrolipoyl)lysine + NAD+ <=> Enzyme N6-(lipoyl)lysine + NADH + H+ (R07618, EC 1.8.1.4). Catalysed by dihydrolipoyl dehydrogenase: DLD (104677414).
Step 5: From the product of step 3: 3-Methylbutanoyl-CoA => 3-Methylcrotonyl-CoA. 3-Methylbutanoyl-CoA + FAD <=> 3-Methylcrotonyl-CoA + FADH2 (R04095, EC 1.3.8.4, 1.3.8.7). Catalysed by acyl-CoA dehydrogenase: ACADM (104666522); isovaleryl-CoA dehydrogenase: IVD (104659663).
Step 6: 3-Methylcrotonyl-CoA => 3-Methylglutaconyl-CoA. ATP + 3-Methylcrotonyl-CoA + HCO3- <=> ADP + Orthophosphate + 3-Methylglutaconyl-CoA (R04138, EC 6.4.1.4). Catalysed by 3-methylcrotonyl-CoA carboxylase alpha subunit: MCCC1 (104664651); 3-methylcrotonyl-CoA carboxylase beta subunit: MCCC2 (104675645).
Step 7: 3-Methylglutaconyl-CoA <=> (S)-3-Hydroxy-3-methylglutaryl-CoA. (S)-3-Hydroxy-3-methylglutaryl-CoA <=> 3-Methylglutaconyl-CoA + H2O (R02085, EC 4.2.1.18). Catalysed by methylglutaconyl-CoA hydratase: AUH (104670377).
Step 8: (S)-3-Hydroxy-3-methylglutaryl-CoA => Acetoacetate. (S)-3-Hydroxy-3-methylglutaryl-CoA <=> Acetyl-CoA + Acetoacetate (R01360, EC 4.1.3.4). Catalysed by hydroxymethylglutaryl-CoA lyase: HMGCL (104656121), HMGCLL1 (104671599).

## Propanoyl-CoA metabolism, propanoyl-CoA => succinyl-CoA (module M00741, complete in this genome)
Step 1: Propanoyl-CoA => (S)-Methylmalonyl-CoA. ATP + Propanoyl-CoA + HCO3- <=> ADP + Orthophosphate + (S)-Methylmalonyl-CoA (R01859, EC 6.4.1.3). Catalysed by propionyl-CoA carboxylase alpha subunit: PCCA (104666437); propionyl-CoA carboxylase beta subunit: PCCB (104663562).
Step 2: (S)-Methylmalonyl-CoA <=> (R)-Methylmalonyl-CoA. (R)-Methylmalonyl-CoA <=> (S)-Methylmalonyl-CoA (R02765, EC 5.1.99.1). Catalysed by methylmalonyl-CoA/ethylmalonyl-CoA epimerase: MCEE (104661338).
Step 3: (R)-Methylmalonyl-CoA <=> Succinyl-CoA (R00833, EC 5.4.99.2). Catalysed by methylmalonyl-CoA mutase: MMUT (104671498).

## Further reactions
  3-Methyl-2-oxobutanoic acid + Thiamin diphosphate => 2-Methyl-1-hydroxypropyl-ThPP. 3-Methyl-2-oxobutanoic acid + Thiamin diphosphate <=> 2-Methyl-1-hydroxypropyl-ThPP + CO2 (R07599, EC 1.2.4.4). Catalysed by 2-oxoisovalerate dehydrogenase E1 component subunit alpha: BCKDHA; 2-oxoisovalerate dehydrogenase E1 component subunit beta: BCKDHB.
  2-Methyl-1-hydroxypropyl-ThPP + Enzyme N6-(lipoyl)lysine <=> [Dihydrolipoyllysine-residue (2-methylpropanoyl)transferase] S-(2-methylpropanoyl)dihydrolipoyllysine + Thiamin diphosphate (R07600, EC 1.2.4.4). Catalysed by 2-oxoisovalerate dehydrogenase E1 component subunit alpha: BCKDHA; 2-oxoisovalerate dehydrogenase E1 component subunit beta: BCKDHB.
  (S)-3-Methyl-2-oxopentanoic acid + Thiamin diphosphate => 2-Methyl-1-hydroxybutyl-ThPP. (S)-3-Methyl-2-oxopentanoic acid + Thiamin diphosphate <=> 2-Methyl-1-hydroxybutyl-ThPP + CO2 (R07603, EC 1.2.4.4). Catalysed by 2-oxoisovalerate dehydrogenase E1 component subunit alpha: BCKDHA; 2-oxoisovalerate dehydrogenase E1 component subunit beta: BCKDHB.
  Enzyme N6-(lipoyl)lysine + 2-Methyl-1-hydroxybutyl-ThPP => [Dihydrolipoyllysine-residue (2-methylpropanoyl)transferase] S-(2-methylbutanoyl)dihydrolipoyllysine + Thiamin diphosphate. 2-Methyl-1-hydroxybutyl-ThPP + Enzyme N6-(lipoyl)lysine <=> [Dihydrolipoyllysine-residue (2-methylpropanoyl)transferase] S-(2-methylbutanoyl)dihydrolipoyllysine + Thiamin diphosphate (R07604, EC 1.2.4.4). Catalysed by 2-oxoisovalerate dehydrogenase E1 component subunit alpha: BCKDHA; 2-oxoisovalerate dehydrogenase E1 component subunit beta: BCKDHB.
  [Dihydrolipoyllysine-residue (2-methylpropanoyl)transferase] S-(2-methylbutanoyl)dihydrolipoyllysine => (S)-2-Methylbutanoyl-CoA + Enzyme N6-(dihydrolipoyl)lysine. (S)-2-Methylbutanoyl-CoA + Enzyme N6-(dihydrolipoyl)lysine <=> CoA + [Dihydrolipoyllysine-residue (2-methylpropanoyl)transferase] S-(2-methylbutanoyl)dihydrolipoyllysine (R03174, EC 2.3.1.168). Catalysed by 2-oxoisovalerate dehydrogenase E2 component (dihydrolipoyl transacylase): DBT.
  (S)-2-Methylbutanoyl-CoA => 2-Methylbut-2-enoyl-CoA. (S)-2-Methylbutanoyl-CoA + Acceptor <=> 2-Methylbut-2-enoyl-CoA + Reduced acceptor (R03172, EC 1.3.8.1, 1.3.8.5, 1.3.8.7). Catalysed by butyryl-CoA dehydrogenase: ACADS (104666263); acyl-CoA dehydrogenase: ACADM; short-chain 2-methylacyl-CoA dehydrogenase: ACADSB (104658093).
  2-Methylbut-2-enoyl-CoA => (2S,3S)-3-Hydroxy-2-methylbutanoyl-CoA. (2S,3S)-3-Hydroxy-2-methylbutanoyl-CoA <=> 2-Methylbut-2-enoyl-CoA + H2O (R04204, EC 4.2.1.17). Catalysed by enoyl-CoA hydratase: ECHS1 (104677652); enoyl-CoA hydratase / 3-hydroxyacyl-CoA dehydrogenase / 3,2-trans-enoyl-CoA isomerase: EHHADH (104672740); enoyl-CoA hydratase / long-chain 3-hydroxyacyl-CoA dehydrogenase: HADHA (104677892).
  (2S,3S)-3-Hydroxy-2-methylbutanoyl-CoA <=> 2-Methylacetoacetyl-CoA. (2S,3S)-3-Hydroxy-2-methylbutanoyl-CoA + NAD+ <=> 2-Methylacetoacetyl-CoA + NADH + H+ (R04203, EC 1.1.1.178, 1.1.1.35). Catalysed by 3-hydroxyacyl-CoA dehydrogenase: HADH (104670046); enoyl-CoA hydratase / 3-hydroxyacyl-CoA dehydrogenase / 3,2-trans-enoyl-CoA isomerase: EHHADH; 3-hydroxyacyl-CoA dehydrogenase / 3-hydroxy-2-methylbutyryl-CoA dehydrogenase: HSD17B10 (104663370).
  2-Methylacetoacetyl-CoA => Propanoyl-CoA + Acetyl-CoA. Propanoyl-CoA + Acetyl-CoA <=> CoA + 2-Methylacetoacetyl-CoA (R00927, EC 2.3.1.16). Catalysed by acetyl-CoA acyltransferase 2: ACAA2 (104656838); acetyl-CoA acyltransferase: HADHB (104677890); acetyl-CoA acyltransferase 1: ACAA1 (104657451).
  Acetyl-CoA <=> Acetoacetyl-CoA. 2 Acetyl-CoA <=> CoA + Acetoacetyl-CoA (R00238, EC 2.3.1.16, 2.3.1.9). Catalysed by acetyl-CoA C-acetyltransferase: ACAT1 (104660484), ACAT2 (104666422); acetyl-CoA acyltransferase 2: ACAA2; acetyl-CoA acyltransferase: HADHB; acetyl-CoA acyltransferase 1: ACAA1.
  Acetyl-CoA + Acetoacetyl-CoA => (S)-3-Hydroxy-3-methylglutaryl-CoA. (S)-3-Hydroxy-3-methylglutaryl-CoA + CoA <=> Acetyl-CoA + H2O + Acetoacetyl-CoA (R01978, EC 2.3.3.10). Catalysed by hydroxymethylglutaryl-CoA synthase: HMGCS2 (104654611), HMGCS1 (104662175).
  [Dihydrolipoyllysine-residue (2-methylpropanoyl)transferase] S-(2-methylpropanoyl)dihydrolipoyllysine => 2-Methylpropanoyl-CoA + Enzyme N6-(dihydrolipoyl)lysine. 2-Methylpropanoyl-CoA + Enzyme N6-(dihydrolipoyl)lysine <=> CoA + [Dihydrolipoyllysine-residue (2-methylpropanoyl)transferase] S-(2-methylpropanoyl)dihydrolipoyllysine (R02662, EC 2.3.1.168). Catalysed by 2-oxoisovalerate dehydrogenase E2 component (dihydrolipoyl transacylase): DBT.
  2-Methylpropanoyl-CoA => 2-Methylprop-2-enoyl-CoA. 2-Methylpropanoyl-CoA + Acceptor <=> 2-Methylprop-2-enoyl-CoA + Reduced acceptor (R02661, EC 1.3.8.1, 1.3.8.5, 1.3.8.7, 1.3.99.-). Catalysed by butyryl-CoA dehydrogenase: ACADS; acyl-CoA dehydrogenase: ACADM; short-chain 2-methylacyl-CoA dehydrogenase: ACADSB; isobutyryl-CoA dehydrogenase: ACAD8 (104661426).
  2-Methylprop-2-enoyl-CoA => (S)-3-Hydroxyisobutyryl-CoA. 2-Methylprop-2-enoyl-CoA + H2O <=> (S)-3-Hydroxyisobutyryl-CoA (R04224, EC 4.2.1.17). Catalysed by enoyl-CoA hydratase: ECHS1; enoyl-CoA hydratase / 3-hydroxyacyl-CoA dehydrogenase / 3,2-trans-enoyl-CoA isomerase: EHHADH; enoyl-CoA hydratase / long-chain 3-hydroxyacyl-CoA dehydrogenase: HADHA.
  (S)-3-Hydroxyisobutyryl-CoA => (S)-3-Hydroxyisobutyrate. (S)-3-Hydroxyisobutyryl-CoA + H2O <=> CoA + (S)-3-Hydroxyisobutyrate (R05064, EC 3.1.2.4). Catalysed by 3-hydroxyisobutyryl-CoA hydrolase: HIBCH (104675275).
  (S)-3-Hydroxyisobutyrate <=> (S)-Methylmalonate semialdehyde. (S)-3-Hydroxyisobutyrate + NAD+ <=> (S)-Methylmalonate semialdehyde + NADH + H+ (R05066, EC 1.1.1.31). Catalysed by 3-hydroxyisobutyrate dehydrogenase: HIBADH (104681887).
  (S)-Methylmalonate semialdehyde => Methylmalonate. (S)-Methylmalonate semialdehyde + NAD+ + H2O <=> Methylmalonate + NADH + H+ (R03869, EC 1.2.1.3). Catalysed by aldehyde dehydrogenase (NAD+): ALDH3A2 (104663275), ALDH1B1 (104667527), ALDH2 (104674556); aldehyde dehydrogenase family 9 member A1: ALDH9A1 (104670179); aldehyde dehydrogenase family 7 member A1: ALDH7A1 (104677423).
  Methylmalonate => (R)-Methylmalonyl-CoA. Methylmalonate + CoA + ATP <=> (R)-Methylmalonyl-CoA + AMP + Diphosphate (R03383, EC 6.2.1.-). Catalysed by malonyl-CoA/methylmalonyl-CoA synthetase: ACSF3 (104655975).
  (S)-Methylmalonate semialdehyde => Methylmalonate. Methylmalonate + Hydrogen peroxide <=> (S)-Methylmalonate semialdehyde + Oxygen + H2O (R03871, EC 1.2.3.1). Catalysed by aldehyde oxidase: 104670351, 104670357, 104670457.
  3-Methylcrotonyl-CoA <=> 3-Hydroxyisovaleryl-CoA. 3-Hydroxyisovaleryl-CoA <=> 3-Methylcrotonyl-CoA + H2O (R04137, EC 4.2.1.17). Catalysed by enoyl-CoA hydratase: ECHS1; enoyl-CoA hydratase / 3-hydroxyacyl-CoA dehydrogenase / 3,2-trans-enoyl-CoA isomerase: EHHADH; enoyl-CoA hydratase / long-chain 3-hydroxyacyl-CoA dehydrogenase: HADHA.
  Acetoacetate <=> Acetoacetyl-CoA. Succinyl-CoA + Acetoacetate <=> Succinate + Acetoacetyl-CoA (R00410, EC 2.8.3.5). Catalysed by 3-oxoacid CoA-transferase: 104654878, OXCT1 (104660749).
  Acetoacetate => Acetoacetyl-CoA. ATP + Acetoacetate + CoA <=> AMP + Diphosphate + Acetoacetyl-CoA (R01357, EC 6.2.1.16). Catalysed by acetoacetyl-CoA synthetase: AACS (104666342), 104676237.
  L-Valine <=> 3-Methyl-2-oxobutanoic acid. L-Valine + 2-Oxoglutarate <=> 3-Methyl-2-oxobutanoic acid + L-Glutamate (R01214, EC 2.6.1.42). Catalysed by branched-chain amino acid aminotransferase: BCAT2, BCAT1.
  (R)-3-Amino-2-methylpropanoate <=> 2-Methyl-3-oxopropanoate. (R)-3-Amino-2-methylpropanoate + Pyruvate <=> 2-Methyl-3-oxopropanoate + L-Alanine (R02050, EC 2.6.1.40). Catalysed by alanine-glyoxylate transaminase / (R)-3-amino-2-methylpropionate-pyruvate transaminase: AGXT2 (104678746).
  2-Methyl-3-oxopropanoate => Propanoyl-CoA. 2-Methyl-3-oxopropanoate + CoA + NAD+ <=> Propanoyl-CoA + CO2 + NADH + H+ (R00922, EC 1.2.1.27). Catalysed by malonate-semialdehyde dehydrogenase (acetylating) / methylmalonate-semialdehyde dehydrogenase: ALDH6A1 (104677631).
  L-Isoleucine => (S)-3-Methyl-2-oxopentanoic acid. L-Isoleucine + H2O + Oxygen <=> (S)-3-Methyl-2-oxopentanoic acid + Ammonia + Hydrogen peroxide (R02197, EC 1.4.3.2). Catalysed by L-amino-acid oxidase: IL4I1 (104667273).
  L-Isoleucine <=> (S)-3-Methyl-2-oxopentanoic acid. L-Isoleucine + 2-Oxoglutarate <=> (S)-3-Methyl-2-oxopentanoic acid + L-Glutamate (R02199, EC 2.6.1.42). Catalysed by branched-chain amino acid aminotransferase: BCAT2, BCAT1.
  L-3-Aminoisobutanoate <=> (S)-Methylmalonate semialdehyde. L-3-Aminoisobutanoate + 2-Oxoglutarate <=> (S)-Methylmalonate semialdehyde + L-Glutamate (R04188, EC 2.6.1.22). Catalysed by 4-aminobutyrate aminotransferase / (S)-3-amino-2-methylpropionate transaminase: ABAT (104678385).

## Modules complete in this genome
  Leucine degradation, leucine => acetoacetate + acetyl-CoA (M00036)
  Propanoyl-CoA metabolism, propanoyl-CoA => succinyl-CoA (M00741)
